# Mtmr4
Organism: Mus musculus (translated from human by orthology)
Evidence: text mining, prediction, high-throughput screens or automatic expansion of pathway diagrams; not curated as such by hand
Identifier: Q91XS1
Protein name: Phosphatidylinositol-3,5-bisphosphate 3-phosphatase MTMR4

Text-mined or predicted regulation:
1. Transcription factors without a cited paper, each regulates transcription of Mtmr4: Arid3a, Cebpz, Hmgn3, Irf3, Sox9, Sp4, Srebf1, Tbp, Zbtb11, Zc3h8, Znf318, Znf639 [ReMap, DoRothEA confidence D]; Cebpa, Ctcf, Foxa1, Hnf4a, Spi1, Tfap2c, Vdr [PAZAR, DoRothEA confidence D]; Esr2 [HOCOMOCO, ReMap, DoRothEA confidence C]; Ets1 [HOCOMOCO, JASPAR, PAZAR, DoRothEA confidence C]; Nfya, Nfyb, Sp1 [ENCODE-proximal]